L-isoleucine biosynthesis in Streptomyces abyssalis

Class: Amino-acid biosynthesis. Proteins placed by automatic annotation (unreviewed entries).

Sub-pathway: 2-oxobutanoate from pyruvate
Step 1 of 3: (R)-citramalate synthase (EC 2.3.3.21). Genes: AN215_25835 (A0A1E7JH69)
  pyruvate + acetyl-CoA + H2O = (3R)-citramalate + CoA + H(+) [RHEA:19045]

Sub-pathway: L-isoleucine from 2-oxobutanoate
Step 1 of 4: acetolactate synthase (EC 2.2.1.6). Genes: AN215_25750 (A0A1E7JH78), AN215_25745 (A0A1E7JH88)
  2 pyruvate + H(+) = (2S)-2-acetolactate + CO2 [RHEA:25249]
Step 2 of 4: ketol-acid reductoisomerase (NADP(+)) (EC 1.1.1.86); ketol-acid reductoisomerase [NAD(P)(+)] (EC 1.1.1.383). Genes: ilvC (AN215_25755, A0A1E7JH46)
  (2R)-2,3-dihydroxy-3-methylbutanoate + NADP(+) = (2S)-2-acetolactate + NADPH + H(+) [RHEA:22068]
  (2R,3R)-2,3-dihydroxy-3-methylpentanoate + NADP(+) = (S)-2-ethyl-2-hydroxy-3-oxobutanoate + NADPH + H(+) [RHEA:13493]
Step 4 of 4: branched-chain-amino-acid transaminase (EC 2.6.1.42). Genes: AN215_25830 (A0A1E7JH57)
  L-leucine + 2-oxoglutarate = 4-methyl-2-oxopentanoate + L-glutamate [RHEA:18321]
  L-isoleucine + 2-oxoglutarate = (S)-3-methyl-2-oxopentanoate + L-glutamate [RHEA:24801]
  L-valine + 2-oxoglutarate = 3-methyl-2-oxobutanoate + L-glutamate [RHEA:24813]
